Lipoprotein biosynthesis (diacylglyceryl transfer) in Lysinibacillus odysseyi 34hs-1 = NBRC 100172

Class: Protein modification. Proteins placed by automatic annotation (unreviewed entries).

Member: phosphatidylglycerol--prolipoprotein diacylglyceryl transferase (EC 2.5.1.145). Genes: lgt (CD32_18530, A0A0A3IDQ6)
  L-cysteinyl-[prolipoprotein] + a 1,2-diacyl-sn-glycero-3-phospho-(1'-sn-glycerol) = an S-1,2-diacyl-sn-glyceryl-L-cysteinyl-[prolipoprotein] + sn-glycerol 1-phosphate + H(+) [RHEA:56712]
